Organism: Daucus carota
Source: MapMan bin assignment (PLAZA 5.0)

Genes assigned to this bin (1):
- DCAR_011381

MapMan bin: RNA processing > pre-mRNA splicing > spliceosome-associated non-snRNP MOS4-associated complex (MAC) > core components > component MOS4
Identifier: 16.2.5.1.1
Parent bin: RNA processing > pre-mRNA splicing > spliceosome-associated non-snRNP MOS4-associated complex (MAC) > core components
